LPS lipid A biosynthesis in Morganella psychrotolerans

Class: Bacterial outer membrane biogenesis. Proteins placed by automatic annotation (unreviewed entries).

Member: glucosamine-1-phosphate N-acetyltransferase (EC 2.3.1.157); UDP-N-acetylglucosamine diphosphorylase (EC 2.7.7.23). Genes: glmU (AYY18_14550, A0A1B8HSY5)
  alpha-D-glucosamine 1-phosphate + acetyl-CoA = N-acetyl-alpha-D-glucosamine 1-phosphate + CoA + H(+) [RHEA:13725]
  N-acetyl-alpha-D-glucosamine 1-phosphate + UTP + H(+) = UDP-N-acetyl-alpha-D-glucosamine + diphosphate [RHEA:13509]
